Folate biosynthesis - Anopheles gambiae (malaria mosquito)
KEGG pathway aga00790
Organism: Anopheles gambiae (malaria mosquito) (Eukaryotes > Animals > Insects > Diptera)
The steps and any description are KEGG's general ones. This genome's genes are matched to them by orthology.
Class: Metabolism > Metabolism of cofactors and vitamins

## Tetrahydrobiopterin biosynthesis, GTP => BH4 (module M00842, complete in this genome)
(1) GTP => Formamidopyrimidine nucleoside triphosphate. GTP + H2O <=> Formamidopyrimidine nucleoside triphosphate (R00428, EC 3.5.4.16). Catalysed by GTP cyclohydrolase IA: Pu (1277049).
(2) Formamidopyrimidine nucleoside triphosphate => 2,5-Diaminopyrimidine nucleoside triphosphate. Formamidopyrimidine nucleoside triphosphate + H2O <=> 2,5-Diaminopyrimidine nucleoside triphosphate + Formate (R05046, EC 3.5.4.16). Catalysed by GTP cyclohydrolase IA: Pu.
(3) 2,5-Diaminopyrimidine nucleoside triphosphate <=> 2,5-Diamino-6-(5'-triphosphoryl-3',4'-trihydroxy-2'-oxopentyl)-amino-4-oxopyrimidine (R05048, EC 3.5.4.16). Catalysed by GTP cyclohydrolase IA: Pu.
(4) 2,5-Diamino-6-(5'-triphosphoryl-3',4'-trihydroxy-2'-oxopentyl)-amino-4-oxopyrimidine => 7,8-Dihydroneopterin 3'-triphosphate. 7,8-Dihydroneopterin 3'-triphosphate + H2O <=> 2,5-Diamino-6-(5'-triphosphoryl-3',4'-trihydroxy-2'-oxopentyl)-amino-4-oxopyrimidine (R04639, EC 3.5.4.16). Catalysed by GTP cyclohydrolase IA: Pu.
(5) 7,8-Dihydroneopterin 3'-triphosphate => 6-Pyruvoyltetrahydropterin. 7,8-Dihydroneopterin 3'-triphosphate <=> 6-Pyruvoyltetrahydropterin + Triphosphate (R04286, EC 4.2.3.12). Catalysed by 6-pyruvoyltetrahydropterin/6-carboxytetrahydropterin synthase: purple (1275581).
(6) 6-Pyruvoyltetrahydropterin => Tetrahydrobiopterin. Tetrahydrobiopterin + 2 NADP+ <=> 6-Pyruvoyltetrahydropterin + 2 NADPH + 2 H+ (R08208, EC 1.1.1.153). Catalysed by sepiapterin reductase: 1277951.

## Molybdenum cofactor biosynthesis, GTP => molybdenum cofactor (module M00880, complete in this genome)
(1) GTP => (8S)-3',8-Cyclo-7,8-dihydroguanosine 5'-triphosphate. GTP + S-Adenosyl-L-methionine + Reduced acceptor <=> (8S)-3',8-Cyclo-7,8-dihydroguanosine 5'-triphosphate + 5'-Deoxyadenosine + L-Methionine + Acceptor (R09394, EC 4.1.99.22). Catalysed by GTP 3',8-cyclase / cyclic pyranopterin monophosphate synthase: Mocs1 (1276744).
(2) (8S)-3',8-Cyclo-7,8-dihydroguanosine 5'-triphosphate => Precursor Z. (8S)-3',8-Cyclo-7,8-dihydroguanosine 5'-triphosphate + H2O <=> Precursor Z + Diphosphate (R11372, EC 4.6.1.17). Catalysed by GTP 3',8-cyclase / cyclic pyranopterin monophosphate synthase: Mocs1.
(3) Precursor Z => Molybdopterin. Precursor Z + 2 Thiocarboxy-[sulfur-carrier protein] <=> Molybdopterin + 2 Sulfur-carrier protein (R09395, EC 2.8.1.12). Catalysed by molybdopterin synthase catalytic subunit: Mocs2B (11175460).
(4) Molybdopterin => Adenylated molybdopterin. ATP + Molybdopterin <=> Diphosphate + Adenylated molybdopterin (R09726, EC 2.7.7.75). Catalysed by gephyrin: cin (1273162).
(5) Adenylated molybdopterin => Molybdoenzyme molybdenum cofactor. Adenylated molybdopterin + Molybdate <=> Molybdoenzyme molybdenum cofactor + AMP + H2O (R09735, EC 2.10.1.1). Catalysed by gephyrin: cin.

## Tetrahydrofolate biosynthesis, GTP => THF (module M00126, partly present)
(1) GTP => Formamidopyrimidine nucleoside triphosphate. Reaction R00428 (Pu), as in step 1 of module M00842.
(2) Formamidopyrimidine nucleoside triphosphate => 2,5-Diaminopyrimidine nucleoside triphosphate. Reaction R05046 (Pu), as in step 2 of module M00842.
(3) 2,5-Diaminopyrimidine nucleoside triphosphate => 2,5-Diamino-6-(5'-triphosphoryl-3',4'-trihydroxy-2'-oxopentyl)-amino-4-oxopyrimidine. Reaction R05048 (Pu), as in step 3 of module M00842.
(4) 2,5-Diamino-6-(5'-triphosphoryl-3',4'-trihydroxy-2'-oxopentyl)-amino-4-oxopyrimidine => 7,8-Dihydroneopterin 3'-triphosphate. Reaction R04639 (Pu), as in step 4 of module M00842.
(5) 7,8-Dihydroneopterin 3'-triphosphate => Dihydroneopterin phosphate. Reaction R04638. No gene is listed for this step.
(6) Dihydroneopterin phosphate => 7,8-Dihydroneopterin. Reaction R04621. No gene is listed for this step.
Alternative to steps 5-6: 7,8-Dihydroneopterin 3'-triphosphate => 7,8-Dihydroneopterin. 7,8-Dihydroneopterin 3'-triphosphate + 3 H2O <=> 7,8-Dihydroneopterin + 3 Orthophosphate (R04620, EC 3.1.3.1). Catalysed by alkaline phosphatase: Alp4 (1275323), 5667803, 1277011, 1281493, 3291269, 5667804, 1270630, 133393075, 1268988, 1269868.
(7) 7,8-Dihydroneopterin => 6-(Hydroxymethyl)-7,8-dihydropterin. Reaction R03504. No gene is listed for this step.
(8) 6-(Hydroxymethyl)-7,8-dihydropterin => 6-Hydroxymethyl-7,8-dihydropterin diphosphate. Reaction R03503. No gene is listed for this step.
(9) From the product of step 7: 6-(Hydroxymethyl)-7,8-dihydropterin => Dihydropteroate. Reaction R03066. No gene is listed for this step.
(10) From the product of step 8: 6-Hydroxymethyl-7,8-dihydropterin diphosphate => Dihydropteroate. Reaction R03067. No gene is listed for this step.
(11) Dihydropteroate => Dihydrofolate. ATP + Dihydropteroate + L-Glutamate <=> ADP + Orthophosphate + Dihydrofolate (R02237, EC 6.3.2.17). Catalysed by folylpolyglutamate synthase: Fpgs1 (1275381).
(12) Dihydrofolate <=> Tetrahydrofolate. Tetrahydrofolate + NAD+ <=> Dihydrofolate + NADH + H+ (R00936, EC 1.5.1.3). Catalysed by dihydrofolate reductase: Dhfr (1279701). Alternatively: Tetrahydrofolate + NADP+ <=> Dihydrofolate + NADPH + H+ (R00939, EC 1.5.1.3). Catalysed by dihydrofolate reductase: Dhfr.

## Further reactions
7,8-Dihydroneopterin 3'-triphosphate => 6-Carboxy-5,6,7,8-tetrahydropterin. 7,8-Dihydroneopterin 3'-triphosphate + H2O <=> 6-Carboxy-5,6,7,8-tetrahydropterin + Acetaldehyde + Triphosphate (R09959, EC 4.1.2.50). Catalysed by 6-pyruvoyltetrahydropterin/6-carboxytetrahydropterin synthase: purple.
Dihydrofolate <=> Folate. Dihydrofolate + NAD+ <=> Folate + NADH + H+ (R02235, EC 1.5.1.3). Catalysed by dihydrofolate reductase: Dhfr.
Folate => Tetrahydrofolate. Tetrahydrofolate + 2 NAD+ <=> Folate + 2 NADH + 2 H+ (R00937, EC 1.5.1.3). Catalysed by dihydrofolate reductase: Dhfr.
Tetrahydrofolate <=> THF-L-glutamate. ATP + Tetrahydrofolate + L-Glutamate <=> ADP + Orthophosphate + THF-L-glutamate (R00942, EC 6.3.2.17). Catalysed by folylpolyglutamate synthase: Fpgs1.
Folate => Tetrahydrofolate. Tetrahydrofolate + 2 NADP+ <=> Folate + 2 NADPH + 2 H+ (R00940, EC 1.5.1.3). Catalysed by dihydrofolate reductase: Dhfr.
Dihydrofolate <=> Folate. Dihydrofolate + NADP+ <=> Folate + NADPH + H+ (R02236, EC 1.5.1.3). Catalysed by dihydrofolate reductase: Dhfr.
6-Pyruvoyltetrahydropterin => Pyrimidodiazepine. Pyrimidodiazepine + Glutathione disulfide + H2O <=> 6-Pyruvoyltetrahydropterin + 2 Glutathione (R03984, EC 1.5.4.1). Catalysed by pyrimidodiazepine synthase: 1276420.
6-Pyruvoyltetrahydropterin => 6-Lactoyl-5,6,7,8-tetrahydropterin. 6-Lactoyl-5,6,7,8-tetrahydropterin + NADP+ <=> 6-Pyruvoyltetrahydropterin + NADPH + H+ (R04285, EC 1.1.1.21). Catalysed by aldehyde reductase: 1279674, 1269442, 1269441, 1269446, 1269450, 1270854.
6-Lactoyl-5,6,7,8-tetrahydropterin => Tetrahydrobiopterin. Tetrahydrobiopterin + NADP+ <=> 6-Lactoyl-5,6,7,8-tetrahydropterin + NADPH + H+ (R01813, EC 1.1.1.153). Catalysed by sepiapterin reductase: 1277951.
Tetrahydrobiopterin => 4a-Hydroxytetrahydrobiopterin. L-Phenylalanine + Tetrahydrobiopterin + Oxygen <=> L-Tyrosine + 4a-Hydroxytetrahydrobiopterin (R07211, EC 1.14.16.1). Catalysed by phenylalanine-4-hydroxylase: 1276381.
4a-Hydroxytetrahydrobiopterin => Dihydrobiopterin. 4a-Hydroxytetrahydrobiopterin <=> Dihydrobiopterin + H2O (R04734, EC 4.2.1.96). Catalysed by 4a-hydroxytetrahydrobiopterin dehydratase: Pcd (1271804).
Dihydrobiopterin <=> Tetrahydrobiopterin. Dihydrobiopterin + NADH + H+ <=> Tetrahydrobiopterin + NAD+ (R01793, EC 1.5.1.34). Catalysed by dihydropteridine reductase: Dhpr (1273428).
Tetrahydrobiopterin => 4a-Hydroxytetrahydrobiopterin. L-Tyrosine + Tetrahydrobiopterin + Oxygen <=> 3,4-Dihydroxy-L-phenylalanine + 4a-Hydroxytetrahydrobiopterin (R07212, EC 1.14.16.2). Catalysed by tyrosine 3-monooxygenase: ple (1276690).
Tetrahydrobiopterin => 4a-Hydroxytetrahydrobiopterin. L-Tryptophan + Tetrahydrobiopterin + Oxygen <=> 5-Hydroxy-L-tryptophan + 4a-Hydroxytetrahydrobiopterin (R07213, EC 1.14.16.4). Catalysed by tryptophan 5-monooxygenase: Trhn (1276687).
Dihydrobiopterin <=> Tetrahydrobiopterin. Dihydrobiopterin + NADPH + H+ <=> Tetrahydrobiopterin + NADP+ (R01794, EC 1.5.1.34). Catalysed by dihydropteridine reductase: Dhpr.
7,8-Dihydrobiopterin => Tetrahydrobiopterin. Tetrahydrobiopterin + NADP+ <=> 7,8-Dihydrobiopterin + NADPH + H+ (R11765, EC 1.5.1.3). Catalysed by dihydrofolate reductase: Dhfr.
Sepiapterin => 7,8-Dihydrobiopterin. 7,8-Dihydrobiopterin + NADP+ <=> Sepiapterin + NADPH + H+ (R02975, EC 1.1.1.153). Catalysed by sepiapterin reductase: 1277951.
6-Pyruvoyltetrahydropterin => 6-(1'-Hydroxy-2'-oxopropyl)-tetrahydropterin. 6-(1'-Hydroxy-2'-oxopropyl)-tetrahydropterin + NADP+ <=> 6-Pyruvoyltetrahydropterin + NADPH + H+ (R11763, EC 1.1.1.153). Catalysed by sepiapterin reductase: 1277951.
6-(1'-Hydroxy-2'-oxopropyl)-tetrahydropterin => Tetrahydrobiopterin. Tetrahydrobiopterin + NADP+ <=> 6-(1'-Hydroxy-2'-oxopropyl)-tetrahydropterin + NADPH + H+ (R11764, EC 1.1.1.21). Catalysed by aldehyde reductase: 1279674, 1269442, 1269441, 1269446, 1269450, 1270854.
Molybdoenzyme molybdenum cofactor => Thio-molybdenum cofactor. Molybdoenzyme molybdenum cofactor + L-Cysteine + Reduced acceptor + H+ <=> Thio-molybdenum cofactor + L-Alanine + H2O + Acceptor (R11583, EC 2.8.1.9). Catalysed by molybdenum cofactor sulfurtransferase: mal (1271669).
THF-polyglutamate <=> THF-polyglutamate. ATP + THF-polyglutamate(n) + L-Glutamate <=> ADP + Orthophosphate + THF-polyglutamate(n+1) (R04241, EC 6.3.2.17). Catalysed by folylpolyglutamate synthase: Fpgs1.
THF-polyglutamate => Tetrahydrofolate. THF-polyglutamate + (n-1) H2O <=> Tetrahydrofolate + (n-1) L-Glutamate (R04242, EC 3.4.19.9). Catalysed by gamma-glutamyl hydrolase: 1277260.

## Modules complete in this genome
Tetrahydrobiopterin biosynthesis, GTP => BH4 (M00842)
Molybdenum cofactor biosynthesis, GTP => molybdenum cofactor (M00880)
